Vitamin B2 metabolism in Parascardovia denticolens F0305
Subsystem of AGORA2 Parascardovia denticolens F0305, a genome-scale metabolic model of Parascardovia denticolens F0305, version 2.01. It holds 4 reactions and 4 genes.
Reactions are grouped by the subsystem they have in other AGORA2 strains.

reaction | equation | compartment | EC | gene rule | PMID
FERO: Ferroxidase | 4 Fe2+ + 4 H+ + O2 → 4 Fe3+ + 2 H2O | cytoplasm | 1.16.3.1 | HMPREF9017_RS01105 | -
GTPDPK: GTP diphosphokinase | ATP + GTP → AMP + Guanosine 3-diphosphate 5-triphosphate + H+ | cytoplasm | 2.7.6.5 | HMPREF9017_RS04495 or HMPREF9017_RS04620 | -
RBFK: Riboflavin Kinase | ATP + Riboflavin → ADP + FMN + H+ | cytoplasm | 2.7.1.26 | HMPREF9017_RS02075 and HMPREF9017_RS02075 | -
FMNAT: FMN Adenylyltransferase | ATP + FMN + H+ → FAD + Diphosphate | cytoplasm | 2.7.7.2 | HMPREF9017_RS02075 and HMPREF9017_RS02075 | -

Genes: HMPREF9017_RS01105, HMPREF9017_RS02075, HMPREF9017_RS04495, HMPREF9017_RS04620